Organism: Arthrobacter terricola. Proteins placed by automatic annotation (unreviewed entries).

Sub-pathway: IMP from hypoxanthine
Step 1 of 1: hypoxanthine phosphoribosyltransferase (EC 2.4.2.8). Genes: hpt (E1809_08795, A0A4R5KR12)
  IMP + diphosphate = hypoxanthine + 5-phospho-alpha-D-ribose 1-diphosphate [RHEA:17973]
  GMP + diphosphate = guanine + 5-phospho-alpha-D-ribose 1-diphosphate [RHEA:25424]

Pathway: IMP biosynthesis via salvage pathway (purine metabolism) in Arthrobacter terricola.
